# RNA processing > pre-mRNA splicing > spliceosome-associated non-snRNP MOS4-associated complex (MAC) > associated components > component SYF1/MAC9

Organism: Medicago truncatula
Source: MapMan bin assignment (PLAZA 5.0)

Genes assigned to this bin (1):
- Medtr2g012310

Identifier: 16.2.5.2.5
Parent bin: RNA processing > pre-mRNA splicing > spliceosome-associated non-snRNP MOS4-associated complex (MAC) > associated components
